Lipid metabolism > glycerolipid biosynthesis > phosphatidylethanolamine > mitochondrial phosphatidylserine decarboxylation pathway
Vaccinium macrocarpon, MapMan bin assignment (PLAZA 5.0)

Identifier: 5.2.4.3
Parent bin: Lipid metabolism > glycerolipid biosynthesis > phosphatidylethanolamine
Child terms with annotated genes: Lipid metabolism > glycerolipid biosynthesis > phosphatidylethanolamine > mitochondrial phosphatidylserine decarboxylation pathway > phosphatidylserine-transfer-dependent route (2); Lipid metabolism > glycerolipid biosynthesis > phosphatidylethanolamine > mitochondrial phosphatidylserine decarboxylation pathway > membrane juxtaposition-dependent route (2); Lipid metabolism > glycerolipid biosynthesis > phosphatidylethanolamine > mitochondrial phosphatidylserine decarboxylation pathway > phosphatidylserine decarboxylase (2)

Lipid metabolism > glycerolipid biosynthesis > phosphatidylethanolamine > mitochondrial phosphatidylserine decarboxylation pathway > phosphatidylserine-transfer-dependent route (2):
vmacro22570, vmacro17441

Lipid metabolism > glycerolipid biosynthesis > phosphatidylethanolamine > mitochondrial phosphatidylserine decarboxylation pathway > membrane juxtaposition-dependent route (2):
vmacro12934 vmacro14280

Lipid metabolism > glycerolipid biosynthesis > phosphatidylethanolamine > mitochondrial phosphatidylserine decarboxylation pathway > phosphatidylserine decarboxylase (2):
vmacro00190, vmacro00191
